A pathway in Pan troglodytes.

How the pathway is wired:
- AKT2 {P at Thr309} -| FOXO1 {P at Thr24, P at Ser256, P at Ser319}
- FOXO1 {P at Thr24, P at Ser256, P at Ser319} -> CDKN1B
- EGFR -> (PLCG2, PLCG1 {P at Tyr771, P at Tyr1253, P at Tyr783})
- EGFR -> (CBL {P at Tyr700}, CBLB)
- EGFR -> (STAT5A {P at Tyr694}, STAT5B {P at Tyr699})
- EGFR -> SRC {P at Tyr216, P at Tyr419}
- EGFR -> GRB2
- (PLCG2, PLCG1 {P at Tyr771, P at Tyr1253, P at Tyr783}) -> IP3
- (PLCG2, PLCG1 {P at Tyr771, P at Tyr1253, P at Tyr783}) -> Diacylglycerol
- IP3 -> ER
- ER -> Ca²⁺
- Ca²⁺ -> (CAMK2A, CAMK2B, CAMK2D, CAMK2G)
- Ca²⁺ -> (PRKCA, PRKCB, PRKCG)
- (CAMK2A, CAMK2B, CAMK2D, CAMK2G) -> Cellular targets (dashed line)
- (PRKCA, PRKCB, PRKCG) -> Cellular targets (dashed line)
- Diacylglycerol -> (PRKCA, PRKCB, PRKCG)
- (CBL {P at Tyr700}, CBLB) -> Receptor ubiquitylation (dashed line)
- Receptor ubiquitylation -> Degradation (dashed line)
- (STAT5A {P at Tyr694}, STAT5B {P at Tyr699}) -> DNA [nucleus]
- SRC {P at Tyr216, P at Tyr419} -> PTK2 {P at Tyr576, P at Tyr407, P at Tyr397, P at Tyr861, P at Tyr925, P at Tyr577}
- PTK2 {P at Tyr576, P at Tyr407, P at Tyr397, P at Tyr861, P at Tyr925, P at Tyr577} -> Adhesion Migration (dashed line)
- GRB2 -> GAB1
- GAB1 -> (PIK3CA, PIK3R3, PIK3R2 {P at Tyr605, P at Ser608}, PIK3R1, PIK3CD {P at Tyr524, P at Ser1039}, PIK3CB {P at Ser1070})
- (PIK3CA, PIK3R3, PIK3R2 {P at Tyr605, P at Ser608}, PIK3R1, PIK3CD {P at Tyr524, P at Ser1039}, PIK3CB {P at Ser1070}) -> PIP2
- PIP2 -> PIP3
- PIP3 -> PDPK1
- PDPK1 -> (AKT1 {P at Thr308, P at Ser473}, AKT2 {P at Thr309}, AKT3 {P at Thr305})
- (AKT1 {P at Thr308, P at Ser473}, AKT2 {P at Thr309}, AKT3 {P at Thr305}) -| MDM2 {P at Ser186, P at Ser166, P at Ser188}
- (AKT1 {P at Thr308, P at Ser473}, AKT2 {P at Thr309}, AKT3 {P at Thr305}) -> MTOR {P at Ser2448}
- MDM2 {P at Ser186, P at Ser166, P at Ser188} -| TP53
- MTOR {P at Ser2448} -> (AKT1 {P at Thr308, P at Ser473}, AKT2 {P at Thr309}, AKT3 {P at Thr305})
- MTOR {P at Ser2448} -> RPS6KB1 {P at Thr412, P at Ser394}
- MTOR {P at Ser2448} -| EIF4EBP1 {P at Ser65, P at Thr37, P at Thr70, P at Thr46}
- EGFR -> (CRK, CRKL {P at Tyr132})
- EGFR -> (NCK1, NCK2) (dashed line)
- EGFR -> Shc (SHC2, SHC3, SHC4, SHC1 {P at Tyr427, P at Tyr350, P at Tyr349})
- (CRK, CRKL {P at Tyr132}) -> (ABL1, ABL2)
- (NCK1, NCK2) -> (PAK4, PAK1, PAK2, PAK3, PAK5, PAK6)
- (PAK4, PAK1, PAK2, PAK3, PAK5, PAK6) -> (MAP2K7, MAP2K4) (dashed line)
- (MAP2K7, MAP2K4) -> (MAPK10, MAPK8 {P at Tyr185, P at Thr183}, MAPK9 {P at Ser407, P at Thr404, P at Thr183, P at Tyr185})
- (MAPK10, MAPK8 {P at Tyr185, P at Thr183}, MAPK9 {P at Ser407, P at Thr404, P at Thr183, P at Tyr185}) -> (JUN {P at Ser63, P at Ser73}, ELK1)
- (JUN {P at Ser63, P at Ser73}, ELK1) -> DNA [nucleus]
- Shc (SHC2, SHC3, SHC4, SHC1 {P at Tyr427, P at Tyr350, P at Tyr349}) -> GRB2
- GRB2 -> (SOS1, SOS2)
- (SOS1, SOS2) -> (HRAS, KRAS, NRAS)
- (HRAS, KRAS, NRAS) -> (ARAF, BRAF, RAF1 {P at Thr491})
- (ARAF, BRAF, RAF1 {P at Thr491}) -> (MAP2K1 {P at Ser222, P at Ser218}, MAP2K2 {P at Ser222, P at Ser226})
- (MAP2K1 {P at Ser222, P at Ser218}, MAP2K2 {P at Ser222, P at Ser226}) -> (MAPK1 {P at Thr185, P at Tyr187}, MAPK3 {P at Thr202, P at Tyr204})
- (MAPK1 {P at Thr185, P at Tyr187}, MAPK3 {P at Thr202, P at Tyr204}) -> (ELK1 {P at Ser383, P at Ser389}, MYC {P at Thr58, P at Ser62})
- (MAPK1 {P at Thr185, P at Tyr187}, MAPK3 {P at Thr202, P at Tyr204}) -| BCL2L11 {P at Ser87, P at Ser69}
- (MAPK1 {P at Thr185, P at Tyr187}, MAPK3 {P at Thr202, P at Tyr204}) -| BAD {P at Ser99}
- (ELK1 {P at Ser383, P at Ser389}, MYC {P at Thr58, P at Ser62}) -> DNA [nucleus]
- (AREG, TGFA, EGF) binds 2xEGFR complex
- (AREG, TGFA, EGF) binds ERBB2:EGFR complex
- EGFR -> (PIK3CA, PIK3R3, PIK3R2 {P at Tyr605, P at Ser608}, PIK3R1, PIK3CD {P at Tyr524, P at Ser1039}, PIK3CB {P at Ser1070})
- Activation by ErbB2 overexpression (cancers) -> 2xERBB2 complex (dashed line)
- ptr-mir-21 (MIR21) -| ERBB2 (PMID 19419954)
- ptr-mir-21 (MIR21) -| 2xERBB2 complex (PMID 19419954)
- ERBB2 -> Shc (SHC2, SHC3, SHC4, SHC1 {P at Tyr427, P at Tyr350, P at Tyr349})
- ERBB2 -> GRB2
- (BTC, EREG, HBEGF) binds 2xEGFR complex
- (BTC, EREG, HBEGF) binds ERBB2:EGFR complex
- (BTC, EREG, HBEGF) binds 2xERBB4 complex
- (BTC, EREG, HBEGF) binds ERBB4:ERBB2 complex
- (NRG1, NRG2) binds 2xERBB3 complex
- (NRG1, NRG2) binds ERBB3:ERBB2 complex
- (NRG1, NRG2) binds 2xERBB4 complex
- (NRG1, NRG2) binds ERBB4:ERBB2 complex
- 2xERBB3 complex -> No signaling (dashed line)
- ERBB3 -> (PIK3CA, PIK3R3, PIK3R2 {P at Tyr605, P at Ser608}, PIK3R1, PIK3CD {P at Tyr524, P at Ser1039}, PIK3CB {P at Ser1070})
- ERBB4 -> Shc (SHC2, SHC3, SHC4, SHC1 {P at Tyr427, P at Tyr350, P at Tyr349})
- ERBB4 -> GRB2
- ERBB4 -> (PIK3CA, PIK3R3, PIK3R2 {P at Tyr605, P at Ser608}, PIK3R1, PIK3CD {P at Tyr524, P at Ser1039}, PIK3CB {P at Ser1070})
- (NRG4, NRG3) binds 2xERBB4 complex
- (NRG4, NRG3) binds ERBB4:ERBB2 complex
- AKT1 {P at Thr308, P at Ser473} -| BCL2L11 {P at Ser87, P at Ser69}
- AKT1 {P at Thr308, P at Ser473} -| BAD {P at Ser99}
- AKT1 {P at Thr308, P at Ser473} -| GSK3B {P at Ser9}
- AKT1 {P at Thr308, P at Ser473} -| CDKN1A {P at Ser146, P at Thr145}
- GSK3B {P at Ser9} -| (MYC {P at Thr58}, CCND1 {P at Thr286})
- ptr-mir-21 (MIR21) -| MYC {P at Thr58} (PMID 19419954)
- ERBB4 -> (STAT5A, STAT5B)
- (STAT5A, STAT5B) -> DNA [nucleus]

Members (91): PIK3CA, MAPK10, RPS6KB2, AKT1, AKT2, SHC2, PLCG2, GSK3B, NRG4, MDM2, PIK3R3, ERBB4, AKT3, PLCG1, BTC, MAPK8, TP53, ERBB3, NRG1, EGFR, ERBB2, MYC, BAD, AREG, GAB1, ELK1, TGFA, SOS1, SRC, BCL2L11, GRB2, NRG3, MIR21, EREG, CDKN1A, JUN, HBEGF, EGF, EIF4EBP1, CRK, PRKCA, CDKN1B, CAMK2A, PDPK1, MTOR, HRAS, STAT5A, KRAS, CBL, CCND1, PAK4, NCK1, MAP2K7, PTK2, ABL1, NRG2, FOXO1, CAMK2B, CAMK2D, CAMK2G, PRKCB, PRKCG, CBLB, STAT5B, CRKL, ABL2, NCK2, PAK1, PAK2, PAK3, PAK5, PAK6, MAP2K4, MAPK9, SHC3, SHC4, SHC1, SOS2, NRAS, PIK3R2, PIK3R1, PIK3CD, PIK3CB, RPS6KB1, ARAF, BRAF, RAF1, MAP2K1, MAPK1, MAPK3, MAP2K2

Compounds: IP3, PIP3, Ca²⁺, Diacylglycerol, PIP2

This is the pathway: ErbB signaling
Pan troglodytes pathway, WikiPathways WP673
This pathway was inferred from Homo sapiens pathway WP673.gpml (WP673_r140481) with a 96.0% conversion rate.
Classified as: oxidative phosphorylation pathway; multiple sclerosis; epidermal growth factor/neuregulin signaling pathway; Alzheimer's disease; cancer

The ErbB protein family or epidermal growth factor receptor (EGFR) family is a family of four structurally related receptor tyrosine kinases. Insufficient ErbB signaling in humans is associated with the development of neurodegenerative diseases, such as multiple sclerosis and Alzheimer's Disease. In mice loss of signaling by any member of the ErbB family results in embryonic lethality with defects in organs including the lungs, skin, heart and brain. Excessive ErbB signaling is associated with the development of a wide variety of types of solid tumor. ErbB-1 and ErbB-2 are found in many human cancers and their excessive signaling may be critical factors in the development and malignancy of these tumors.

The ErbB protein family consists of 4 members

* ErbB-1, also named epidermal growth factor receptor (EGFR)

* ErbB-2, also named HER2 in humans and neu in rodents

* ErbB-3, also named HER3 and

* ErbB-4, also named HER4

The four members of the ErbB protein family are capable of forming homodimers, heterodimers, and possibly higher order oligomers upon activation by a subset of potential growth factor ligands. Phosphorylation sites were added based on information from PhosphoSitePlus (R), www.phosphosite.org.

Proteins on this pathway have targeted assays available via the CPTAC Assay Portal.

Linked pathways: Cell Cycle; Calcium Signaling Pathway; MAPK Signaling Pathway; Apoptosis; mTor Signaling Pathway
Diagram labels: CaMK2; Pancreatic Cancer; PLC-gamma; Non-small cell lung cancer; PKC; Proliferation; Survival; (HER2/ Neu); Angiogenesis; JNK; Nck; JNKK; Adhesion; Ras; Raf; ERK; MEK; Sos; Migration / Invasion; Differentiation; Cell survival; PI3K; Colon cancer; PKB/Akt; Metabolism; Glioma; Cell cycle progression; Endometrial cancer; Protein synthesis
Literature for components:
- KRAS: PMID 20573930
References:
- Scaltriti M et al. (2006) The epidermal growth factor receptor pathway: a model for targeted therapy. Clin Cancer Res. PMID 17000658
- Muthuswamy SK et al. (1999) Controlled dimerization of ErbB receptors provides evidence for differential signaling by homo- and heterodimers. Mol Cell Biol. PMID 10490623
- Normanno N et al. (2006) Epidermal growth factor receptor (EGFR) signaling in cancer. Gene. PMID 16377102
- Marmor MD et al. (2004) Signal transduction and oncogenesis by ErbB/HER receptors. Int J Radiat Oncol Biol Phys. PMID 14967450
- Citri A et al. (2006) EGF-ERBB signalling: towards the systems level. Nat Rev Mol Cell Biol. PMID 16829981
- McCarty JH (1998) The Nck SH2/SH3 adaptor protein: a regulator of multiple intracellular signal transduction events. Bioessays. PMID 9872057
- Huang TH et al. (2009) Up-regulation of miR-21 by HER2/neu signaling promotes cell invasion. J Biol Chem. PMID 19419954
- Liang J et al. (2003) Multiple roles of the PI3K/PKB (Akt) pathway in cell cycle progression. Cell Cycle. PMID 12851486
- Hynes NE et al. (2005) ERBB receptors and cancer: the complexity of targeted inhibitors. Nat Rev Cancer. PMID 15864276
- Schulze WX et al. (2005) Phosphotyrosine interactome of the ErbB-receptor kinase family. Mol Syst Biol. PMID 16729043
- Ryan DP et al. (2010) Case records of the Massachusetts General Hospital. Case 19-2010. A 35-year-old man with adenocarcinoma of the cecum. N Engl J Med. PMID 20573930
- Holbro T et al. (2004) ErbB receptors: directing key signaling networks throughout life. Annu Rev Pharmacol Toxicol. PMID 14744244
- Oda K et al. (2005) A comprehensive pathway map of epidermal growth factor receptor signaling. Mol Syst Biol. PMID 16729045
- Yarden Y et al. (2001) Untangling the ErbB signalling network. Nat Rev Mol Cell Biol. PMID 11252954
- Clark DE et al. (2005) ERBB4/HER4 potentiates STAT5A transcriptional activity by regulating novel STAT5A serine phosphorylation events. J Biol Chem. PMID 15863494
- Olayioye MA et al. (2000) The ErbB signaling network: receptor heterodimerization in development and cancer. EMBO J. PMID 10880430
- Hornbeck PV et al. (2015) PhosphoSitePlus, 2014: mutations, PTMs and recalibrations. Nucleic Acids Res. PMID 25514926
- Hashimoto Y et al. (1998) Phosphorylation of CrkII adaptor protein at tyrosine 221 by epidermal growth factor receptor. J Biol Chem. PMID 9642287